Organism: Miscanthus sinensis
Source: MapMan bin assignment (PLAZA 5.0)

Genes assigned to this bin (4):
Misin07G362200, Misin08G141200, Misin11G038700, Misin12G047700

MapMan bin: Protein biosynthesis > ribosome biogenesis > large ribosomal subunit (LSU) > LSU proteome > component RPL35
Identifier: 17.1.2.1.35
Parent bin: Protein biosynthesis > ribosome biogenesis > large ribosomal subunit (LSU) > LSU proteome
